One subsystem of AGORA2 Yersinia enterocolitica subsp palearctica YE P4, a genome-scale metabolic model of Yersinia enterocolitica subsp palearctica YE P4, version 2.01: 9 reactions and 11 genes.

1. N-Acetyl-D-galactosaminyl-(N-acetylneuraminyl)-D-galactosyl-D-glucosylceramide Hydrolase
   N-Acetyl-D-galactosaminyl-1,4-beta-N-acetylneuraminyl-2,3-alpha-D- galactosyl-1,4-beta-D-glucosylceramide + H2O <=> N-acetylneuraminate + GA2  (cytosol)
   Genes: YEP4_RS00670 or YEP4_RS19165 or YEP4_RS06000

2. (N-Acetylneuraminyl)-D-galactosyl-D-glucosylceramide hydrolase
   beta-D-Galactosyl-1,4-beta-D-glucosylceramide + N-acetylneuraminate <=> alpha-N-acetylneuraminosyl-(2->3)-beta-D-galactosyl-(1->4)-beta-D-glucosylceramide(1-) + H2O  (cytosol)
   Genes: YEP4_RS00670 or YEP4_RS06000 or YEP4_RS19165

3. beta-D-Galactosyl-1,4-beta-D-glucosylceramide galactohydrolase
   beta-D-Galactosyl-1,4-beta-D-glucosylceramide + H2O <=> D-Galactose + D-glucosyl-N-acylsphingosine  (cytosol)
   Genes: YEP4_RS13390

4. beta-D-Galactosyl-1,4-beta-D-glucosylceramide galactohydrolase
   beta-D-Galactosyl-1,4-beta-D-glucosylceramide + H2O <=> beta D-Galactose + D-glucosyl-N-acylsphingosine  (cytosol)
   Genes: YEP4_RS13390

5. Sialidase, Cytosol (Neu2)
   N-acetylneuraminosyl-D-galactosyl-N-acetyl-D-galactosaminyl-(N-acetylneuraminosyl)-D-galactosyl-D-glucosylceramide dianion + H2O => N-acetylneuraminate + ganglioside GM1  (cytosol)
   Genes: YEP4_RS19165 or YEP4_RS06000 or YEP4_RS00670

6. S-Adenosyl-L-Methionine:Methylethanolamine Phosphate N-Methyltransferase, EC 2.1.1.103
   N-methylethanolaminium phosphate(1-) + S-Adenosyl-L-methionine <=> Phosphodimethylethanolamine + S-Adenosyl-L-homocysteine + 2 H+  (cytosol)
   Genes: WP_005157725.1 or WP_016266571.1 or WP_005166100.1

7. S-Adenosyl-L-Methionine:Phosphodimethylethanolamine N-Methyltransferase, EC 2.1.1.103
   Phosphodimethylethanolamine + S-Adenosyl-L-methionine <=> S-Adenosyl-L-homocysteine + choline phosphate(1-)  (cytosol)
   Genes: WP_016266571.1 or WP_005157725.1 or WP_005166100.1

8. Sphingomyelin Phosphodiesterase, EC 3.1.4.12
   H2O + sphingomyelin betaine => choline phosphate(1-) + N-acylsphingosine + H+  (cytosol)
   Genes: WP_005156343.1 or YEP4_RS03345 or YEP4_RS11625

9. Sphingomyelin Synthase (Homo Sapiens)
   N-acylsphingosine + Phosphatidylcholine => diglyceride + sphingomyelin betaine  (cytosol)
   Genes: WP_005161546.1

Genes: YEP4_RS00670, YEP4_RS19165, YEP4_RS06000, YEP4_RS13390, WP_005156343.1, YEP4_RS03345, YEP4_RS11625, WP_005161546.1, WP_005157725.1, WP_016266571.1, WP_005166100.1

Subsystem: Sphingolipid metabolism